EMBL GEMs Mangrovibacter phragmitis MP23: Glyoxylate Metabolism
Organism: Mangrovibacter phragmitis MP23
3 reactions and 5 genes.
The model file names no subsystems; reactions are grouped by the subsystem or pathway that their identifiers have in BiGG, VMH, KEGG or MetaCyc, so a group may be only a fragment of its pathway.

1. Glycerate kinase, EC 2.7.1.31
   ATP + (R)-Glycerate -> 3-Phospho-D-glycerate + ADP + H+  (cytosol)
   Genes: WP_064600548.1 or WP_064601057.1

2. Glycolate dehydrogenase (NAD), EC 1.1.1.79
   Glyoxylate + H+ + NADH -> Glycolate + NAD+  (cytosol)
   Genes: WP_064597681.1 or WP_064599088.1 or WP_064601400.1

3. Glycolate dehydrogenase (NADP), EC 1.1.1.79
   Glyoxylate + H+ + NADPH -> Glycolate + NADP+  (cytosol)
   Genes: WP_064597681.1 or WP_064601400.1